A KEGG organism pathway
Organism: Algicella marina (Prokaryotes > Bacteria > Alphaproteobacteria > Algicella)
Projected from a reference pathway through KEGG orthologs, so not all of it need apply to this organism.

Reactions:
UDP-N-acetyl-alpha-D-glucosamine => UDP-N-acetyl-3-(1-carboxyvinyl)-D-glucosamine. Phosphoenolpyruvate + UDP-N-acetyl-alpha-D-glucosamine <=> UDP-N-acetyl-3-(1-carboxyvinyl)-D-glucosamine + Orthophosphate (R00660, EC 2.5.1.7). Catalysed by UDP-N-acetylglucosamine 1-carboxyvinyltransferase: GO499_01970.
UDP-N-acetyl-3-(1-carboxyvinyl)-D-glucosamine => UDP-N-acetylmuramate. UDP-N-acetylmuramate + NAD+ <=> UDP-N-acetyl-3-(1-carboxyvinyl)-D-glucosamine + NADH + H+ (R03191, EC 1.3.1.98). Catalysed by UDP-N-acetylmuramate dehydrogenase: murB (GO499_02055).
UDP-N-acetylmuramate => UDP-N-acetylmuramoyl-L-alanine. ATP + UDP-N-acetylmuramate + L-Alanine <=> ADP + Orthophosphate + UDP-N-acetylmuramoyl-L-alanine (R03193, EC 6.3.2.8). Catalysed by UDP-N-acetylmuramate--alanine ligase: GO499_02040.
UDP-N-acetylmuramoyl-L-alanine => UDP-N-acetylmuramoyl-L-alanyl-D-glutamate. ATP + UDP-N-acetylmuramoyl-L-alanine + D-Glutamate <=> ADP + Orthophosphate + UDP-N-acetylmuramoyl-L-alanyl-D-glutamate (R02783, EC 6.3.2.9). Catalysed by UDP-N-acetylmuramoylalanine--D-glutamate ligase: GO499_02020.
UDP-N-acetylmuramoyl-L-alanyl-gamma-D-glutamyl-L-lysine + D-Alanyl-D-alanine => UDPMurNAc(oyl-L-Ala-D-gamma-Glu-L-Lys-D-Ala-D-Ala). ATP + UDP-N-acetylmuramoyl-L-alanyl-gamma-D-glutamyl-L-lysine + D-Alanyl-D-alanine <=> ADP + Orthophosphate + UDPMurNAc(oyl-L-Ala-D-gamma-Glu-L-Lys-D-Ala-D-Ala) (R04573, EC 6.3.2.10). Catalysed by UDP-N-acetylmuramoyl-tripeptide--D-alanyl-D-alanine ligase: murF (GO499_02005).
UDPMurNAc(oyl-L-Ala-D-gamma-Glu-L-Lys-D-Ala-D-Ala) + di-trans,poly-cis-Undecaprenyl phosphate => MurAc(oyl-L-Ala-D-gamma-Glu-L-Lys-D-Ala-D-Ala)-diphospho-undecaprenol. UDPMurNAc(oyl-L-Ala-D-gamma-Glu-L-Lys-D-Ala-D-Ala) + di-trans,poly-cis-Undecaprenyl phosphate <=> UMP + MurAc(oyl-L-Ala-D-gamma-Glu-L-Lys-D-Ala-D-Ala)-diphospho-undecaprenol (R05629, EC 2.7.8.13). Catalysed by phospho-N-acetylmuramoyl-pentapeptide-transferase: GO499_02010.
MurAc(oyl-L-Ala-D-gamma-Glu-L-Lys-D-Ala-D-Ala)-diphospho-undecaprenol => Undecaprenyl-diphospho-N-acetylmuramoyl-(N-acetylglucosamine)-L-alanyl-gamma-D-glutamyl-L-lysyl-D-alanyl-D-alanine. MurAc(oyl-L-Ala-D-gamma-Glu-L-Lys-D-Ala-D-Ala)-diphospho-undecaprenol + UDP-N-acetyl-alpha-D-glucosamine <=> Undecaprenyl-diphospho-N-acetylmuramoyl-(N-acetylglucosamine)-L-alanyl-gamma-D-glutamyl-L-lysyl-D-alanyl-D-alanine + UDP (R05662, EC 2.4.1.227). Catalysed by UDP-N-acetylglucosamine--N-acetylmuramyl-(pentapeptide) pyrophosphoryl-undecaprenol N-acetylglucosamine transferase: GO499_02035.
UDP-N-acetylmuramoyl-L-alanyl-D-glutamate => UDP-N-acetylmuramoyl-L-alanyl-gamma-D-glutamyl-meso-2,6-diaminopimelate. ATP + UDP-N-acetylmuramoyl-L-alanyl-D-glutamate + meso-2,6-Diaminoheptanedioate <=> ADP + Orthophosphate + UDP-N-acetylmuramoyl-L-alanyl-gamma-D-glutamyl-meso-2,6-diaminopimelate (R02788, EC 6.3.2.13). Catalysed by UDP-N-acetylmuramoyl-L-alanyl-D-glutamate--2,6-diaminopimelate ligase: GO499_02000.
UDP-N-acetylmuramoyl-L-alanyl-gamma-D-glutamyl-meso-2,6-diaminopimelate + D-Alanyl-D-alanine => UDP-N-acetylmuramoyl-L-alanyl-D-glutamyl-6-carboxy-L-lysyl-D-alanyl-D-alanine. ATP + UDP-N-acetylmuramoyl-L-alanyl-gamma-D-glutamyl-meso-2,6-diaminopimelate + D-Alanyl-D-alanine <=> ADP + Orthophosphate + UDP-N-acetylmuramoyl-L-alanyl-D-glutamyl-6-carboxy-L-lysyl-D-alanyl-D-alanine (R04617, EC 6.3.2.10). Catalysed by UDP-N-acetylmuramoyl-tripeptide--D-alanyl-D-alanine ligase: murF.
UDP-N-acetylmuramoyl-L-alanyl-D-glutamyl-6-carboxy-L-lysyl-D-alanyl-D-alanine + di-trans,poly-cis-Undecaprenyl phosphate => Undecaprenyl-diphospho-N-acetylmuramoyl-L-alanyl-D-glutamyl-meso-2,6-diaminopimeloyl-D-alanyl-D-alanine. UDP-N-acetylmuramoyl-L-alanyl-D-glutamyl-6-carboxy-L-lysyl-D-alanyl-D-alanine + di-trans,poly-cis-Undecaprenyl phosphate <=> UMP + Undecaprenyl-diphospho-N-acetylmuramoyl-L-alanyl-D-glutamyl-meso-2,6-diaminopimeloyl-D-alanyl-D-alanine (R05630, EC 2.7.8.13). Catalysed by phospho-N-acetylmuramoyl-pentapeptide-transferase: GO499_02010.
Undecaprenyl-diphospho-N-acetylmuramoyl-L-alanyl-D-glutamyl-meso-2,6-diaminopimeloyl-D-alanyl-D-alanine => Undecaprenyl-diphospho-N-acetylmuramoyl-(N-acetylglucosamine)-L-alanyl-D-glutamyl-meso-2,6-diaminopimeloyl-D-alanyl-D-alanine. Undecaprenyl-diphospho-N-acetylmuramoyl-L-alanyl-D-glutamyl-meso-2,6-diaminopimeloyl-D-alanyl-D-alanine + UDP-N-acetyl-alpha-D-glucosamine <=> Undecaprenyl-diphospho-N-acetylmuramoyl-(N-acetylglucosamine)-L-alanyl-D-glutamyl-meso-2,6-diaminopimeloyl-D-alanyl-D-alanine + UDP (R05032, EC 2.4.1.227). Catalysed by UDP-N-acetylglucosamine--N-acetylmuramyl-(pentapeptide) pyrophosphoryl-undecaprenol N-acetylglucosamine transferase: GO499_02035.
UDP-N-acetyl-3-(1-carboxyvinyl)-D-glucosamine => UDP-N-acetylmuramate. UDP-N-acetylmuramate + NADP+ <=> UDP-N-acetyl-3-(1-carboxyvinyl)-D-glucosamine + NADPH + H+ (R03192, EC 1.3.1.98). Catalysed by UDP-N-acetylmuramate dehydrogenase: murB.
D-Alanine <=> D-Alanyl-D-alanine. ATP + 2 D-Alanine <=> ADP + Orthophosphate + D-Alanyl-D-alanine (R01150, EC 6.3.2.4). Catalysed by D-alanine-D-alanine ligase: GO499_02060.
trans,trans-Farnesyl diphosphate => di-trans,poly-cis-Undecaprenyl diphosphate. trans,trans-Farnesyl diphosphate + 8 Isopentenyl diphosphate <=> di-trans,poly-cis-Undecaprenyl diphosphate + 8 Diphosphate (R06447, EC 2.5.1.31). Catalysed by undecaprenyl diphosphate synthase: uppS (GO499_05655).
di-trans,poly-cis-Undecaprenyl diphosphate => di-trans,poly-cis-Undecaprenyl phosphate. di-trans,poly-cis-Undecaprenyl diphosphate + H2O <=> di-trans,poly-cis-Undecaprenyl phosphate + Orthophosphate (R05627, EC 3.6.1.27). Catalysed by undecaprenyl-diphosphatase: GO499_15820.

Other genes on the map:
mtgA (GO499_15785): monofunctional biosynthetic peptidoglycan transglycosylase [K03814; EC 2.4.99.28]
GO499_05320: PBP1A family penicillin-binding protein [K05366; EC 2.4.99.28, 3.4.16.4]
pbpC (GO499_00070): penicillin-binding protein 1C [K05367; EC 2.4.99.28]
ftsW (GO499_02030): putative lipid II flippase FtsW [K03588; EC 2.4.99.28]
rodA (GO499_10015): rod shape-determining protein RodA [K05837; EC 2.4.99.28]
mrdA (GO499_10010): penicillin-binding protein 2 [K05515; EC 3.4.16.4]
GO499_01995: penicillin-binding protein 2 [K03587; EC 3.4.16.4]
GO499_06585: D-alanyl-D-alanine carboxypeptidase [K07258; EC 3.4.16.4]
dacB (GO499_09865): D-alanyl-D-alanine carboxypeptidase/D-alanyl-D-alanine-endopeptidase [K07259; EC 3.4.16.4, 3.4.21.-]

Name of this pathway: Peptidoglycan biosynthesis - Algicella marina
KEGG pathway amaq00550
Class: Metabolism > Glycan biosynthesis and metabolism
